TGFBR3
Organism: Macaca mulatta

Ligands in cell-cell communication lists:
FGF2: listed by ConnectomeDB2025; inferred from the human pair; PMID 24216509
INHA: listed by ConnectomeDB2025; inferred from the human pair; PMID 12493742
INHBA: listed by ConnectomeDB2025; inferred from the human pair; PMID 10746731
INHBB: listed by ConnectomeDB2025; inferred from the human pair; PMID 10746731
TGFB1: listed by ConnectomeDB2025; inferred from the human pair; PMID 11382746, 19842711
TGFB2: listed by ConnectomeDB2025; inferred from the human pair; PMID 19842711
TGFB3: listed by ConnectomeDB2025; inferred from the human pair; PMID 19842711